MOB1B
Organism: Homo sapiens
Evidence: text mining, prediction, high-throughput screens or automatic expansion of pathway diagrams; not curated as such by hand
Identifier: Q7L9L4
Protein name: MOB kinase activator 1B

Text-mined or predicted regulation:
1. Transcription factors without a cited paper, each regulates transcription of MOB1B: CEBPA, CTCF, E2F1, EGR1, FOS, HNF4A, MITF, RUNX1, TFAP2C [PAZAR, DoRothEA confidence D]; GATA1, GATA2, TAL1 [ENCODE-proximal]; ZNF83 [ReMap, DoRothEA confidence D]
2. Phosphorylation at Tyr26 by PTPN5 [REACH; PMID 28675297]